A KEGG organism pathway
Organism: Oncorhynchus tshawytscha (Chinook salmon) (Eukaryotes > Animals > Fishes > other Teleostei)
The steps and any description are KEGG's general ones. This genome's genes are matched to them by orthology.

[Reactions]
* Phenylpyruvate <=> L-Phenylalanine. L-Phenylalanine + 2-Oxoglutarate <=> Phenylpyruvate + L-Glutamate (R00694, EC 2.6.1.1, 2.6.1.5). Catalysed by tyrosine aminotransferase: 112218477, tat (112252299); aspartate aminotransferase, cytoplasmic: 112224613, 112230180, 112256682, got1l1 (112262921); aspartate aminotransferase, mitochondrial: got2a (112218549), 112249212, 112252371, 112263739.
* Phenylpyruvate => 2-Hydroxyphenylacetate. Phenylpyruvate + Oxygen <=> 2-Hydroxyphenylacetate + CO2 (R01372, EC 1.13.11.27). Catalysed by 4-hydroxyphenylpyruvate dioxygenase: hpda (112238741), 112249674, 112263009.
* Phenylacetaldehyde <=> Phenylacetic acid. Phenylacetaldehyde + NAD+ + H2O <=> Phenylacetic acid + NADH + H+ (R02536, EC 1.2.1.5). Catalysed by aldehyde dehydrogenase (NAD(P)+): 112226240, 112232681, aldh3b4 (112248242).
* Phenylacetaldehyde <=> Phenylacetic acid. Phenylacetaldehyde + NADP+ + H2O <=> Phenylacetic acid + NADPH + H+ (R02537, EC 1.2.1.5). Catalysed by aldehyde dehydrogenase (NAD(P)+): 112226240, 112232681, aldh3b4.
* Phenylpyruvate <=> 2-Hydroxy-3-phenylpropenoate (R01378, EC 5.3.2.1). Catalysed by phenylpyruvate tautomerase: 112220788, 112256110.
* L-Phenylalanine => Phenylpyruvate. L-Phenylalanine + H2O + Oxygen <=> Phenylpyruvate + Ammonia + Hydrogen peroxide (R00689, EC 1.4.3.2). Catalysed by L-amino-acid oxidase: 112265402, 112266925.
* L-Phenylalanine => Phenethylamine. L-Phenylalanine <=> Phenethylamine + CO2 (R00699, EC 4.1.1.28). Catalysed by aromatic-L-amino-acid/L-tryptophan decarboxylase: 112222811, 112228375.
* Phenethylamine <=> Phenylacetaldehyde. Phenethylamine + Oxygen + H2O <=> Phenylacetaldehyde + Ammonia + Hydrogen peroxide (R02613, EC 1.4.3.21, 1.4.3.4). Catalysed by monoamine oxidase: si:ch211-127i16.2 (112219370), maoa (112225010), 112242720; primary-amine oxidase: 112235204, aoc2 (112258786).
* L-Phenylalanine => L-Tyrosine. Tetrahydrobiopterin + L-Phenylalanine + Oxygen <=> Dihydrobiopterin + L-Tyrosine + H2O (R01795, EC 1.14.16.1). Catalysed by phenylalanine-4-hydroxylase: 112214201, pah (112217195).

This pathway is Phenylalanine metabolism - Oncorhynchus tshawytscha (Chinook salmon).
KEGG pathway otw00360
Class: Metabolism > Amino acid metabolism
